# Vesicle trafficking > retrograde trafficking > Coat protein I (COPI) coatomer machinery > coat protein complex > cargo adaptor F-subcomplex > subunit beta

Organism: Marchantia polymorpha
Source: MapMan bin assignment (MapMan store resource 538)

Genes assigned to this bin (1):
- mapoly0086s0049

Identifier: 22.2.1.1.4.1
Parent bin: Vesicle trafficking > retrograde trafficking > Coat protein I (COPI) coatomer machinery > coat protein complex > cargo adaptor F-subcomplex
